Pathway: Lysine biosynthesis - Coxiella burnetii RSA 331
KEGG pathway cbs00300
Organism: Coxiella burnetii RSA 331 (Prokaryotes > Bacteria > other Gammaproteobacteria > Coxiella)
Projected from a reference pathway through KEGG orthologs, so not all of it need apply to this organism.
Class: Metabolism > Amino acid metabolism

Lysine biosynthesis, succinyl-DAP pathway, aspartate => lysine (module M00016, partly present):
1) L-Aspartate => 4-Phospho-L-aspartate. ATP + L-Aspartate <=> ADP + 4-Phospho-L-aspartate (R00480, EC 2.7.2.4). Catalysed by aspartate kinase: lysC (COXBURSA331_A0884).
2) 4-Phospho-L-aspartate => L-Aspartate 4-semialdehyde. L-Aspartate 4-semialdehyde + Orthophosphate + NADP+ <=> 4-Phospho-L-aspartate + NADPH + H+ (R02291, EC 1.2.1.11). Catalysed by aspartate-semialdehyde dehydrogenase: asd (COXBURSA331_A1074).
3) L-Aspartate 4-semialdehyde => (2S,4S)-4-Hydroxy-2,3,4,5-tetrahydrodipicolinate. L-Aspartate 4-semialdehyde + Pyruvate <=> (2S,4S)-4-Hydroxy-2,3,4,5-tetrahydrodipicolinate + H2O (R10147, EC 4.3.3.7). Catalysed by 4-hydroxy-tetrahydrodipicolinate synthase: dapA (COXBURSA331_A1365).
4) (2S,4S)-4-Hydroxy-2,3,4,5-tetrahydrodipicolinate => 2,3,4,5-Tetrahydrodipicolinate. 2,3,4,5-Tetrahydrodipicolinate + NAD+ + H2O <=> (2S,4S)-4-Hydroxy-2,3,4,5-tetrahydrodipicolinate + NADH + H+ (R04198, EC 1.17.1.8). Catalysed by 4-hydroxy-tetrahydrodipicolinate reductase: dapB (COXBURSA331_A1896). Alternatively: 2,3,4,5-Tetrahydrodipicolinate + NADP+ + H2O <=> (2S,4S)-4-Hydroxy-2,3,4,5-tetrahydrodipicolinate + NADPH + H+ (R04199, EC 1.17.1.8). Catalysed by 4-hydroxy-tetrahydrodipicolinate reductase: dapB.
5) 2,3,4,5-Tetrahydrodipicolinate => N-Succinyl-2-L-amino-6-oxoheptanedioate. Succinyl-CoA + 2,3,4,5-Tetrahydrodipicolinate + H2O <=> CoA + N-Succinyl-2-L-amino-6-oxoheptanedioate (R04365, EC 2.3.1.117). Catalysed by 2,3,4,5-tetrahydropyridine-2,6-dicarboxylate N-succinyltransferase: dapD (COXBURSA331_A0782).
6) N-Succinyl-2-L-amino-6-oxoheptanedioate <=> N-Succinyl-LL-2,6-diaminoheptanedioate. Reaction R04475. No gene is listed for this step.
7) N-Succinyl-LL-2,6-diaminoheptanedioate => LL-2,6-Diaminoheptanedioate. N-Succinyl-LL-2,6-diaminoheptanedioate + H2O <=> Succinate + LL-2,6-Diaminoheptanedioate (R02734, EC 3.5.1.18). Catalysed by succinyl-diaminopimelate desuccinylase: dapE (COXBURSA331_A0781).
8) LL-2,6-Diaminoheptanedioate <=> meso-2,6-Diaminoheptanedioate (R02735, EC 5.1.1.7). Catalysed by diaminopimelate epimerase: dapF (COXBURSA331_A0113).
9) meso-2,6-Diaminoheptanedioate => L-Lysine. Reaction R00451. No gene is listed for this step.

Further reactions:
  meso-2,6-Diaminoheptanedioate => UDP-N-acetylmuramoyl-L-alanyl-gamma-D-glutamyl-meso-2,6-diaminopimelate. ATP + UDP-N-acetylmuramoyl-L-alanyl-D-glutamate + meso-2,6-Diaminoheptanedioate <=> ADP + Orthophosphate + UDP-N-acetylmuramoyl-L-alanyl-gamma-D-glutamyl-meso-2,6-diaminopimelate (R02788, EC 6.3.2.13). Catalysed by UDP-N-acetylmuramoyl-L-alanyl-D-glutamate--2,6-diaminopimelate ligase: murE (COXBURSA331_A0213).
  UDP-N-acetylmuramoyl-L-alanyl-gamma-D-glutamyl-meso-2,6-diaminopimelate => UDP-N-acetylmuramoyl-L-alanyl-D-glutamyl-6-carboxy-L-lysyl-D-alanyl-D-alanine. ATP + UDP-N-acetylmuramoyl-L-alanyl-gamma-D-glutamyl-meso-2,6-diaminopimelate + D-Alanyl-D-alanine <=> ADP + Orthophosphate + UDP-N-acetylmuramoyl-L-alanyl-D-glutamyl-6-carboxy-L-lysyl-D-alanyl-D-alanine (R04617, EC 6.3.2.10). Catalysed by UDP-N-acetylmuramoyl-tripeptide--D-alanyl-D-alanine ligase: murF (COXBURSA331_A0214).
